Organism: Agromyces protaetiae. Proteins placed by automatic annotation (unreviewed entries).

Sub-pathway: D-ribose 5-phosphate from beta-D-ribopyranose
Step 2 of 2: ribokinase (EC 2.7.1.15). Genes: rbsK (ET445_01685, A0A4P6F823), rbsK (ET445_02570, A0A4P6FFA1)
  D-ribose + ATP = D-ribose 5-phosphate + ADP + H(+) [RHEA:13697]

Pathway: D-ribose degradation (carbohydrate metabolism) in Agromyces protaetiae.
